Predicted complex AQR-BUD31-CDC40-CRNKL1 and others
Organism: Homo sapiens
Complex Portal accession: CPX-25303

Components:
1. AQR (RNA helicase aquarius, UniProt O60306)
2. CDC40 (Pre-mRNA-processing factor 17, UniProt O60508)
3. SLU7 (Pre-mRNA-splicing factor SLU7, UniProt O95391)
4. SYF2 (Pre-mRNA-splicing factor SYF2, UniProt O95926)
5. GCFC2 (Intron Large complex component GCFC2, UniProt P16383)
6. BUD31 (Protein BUD31 homolog, UniProt P41223)
7. SNW1 (SNW domain-containing protein 1, UniProt Q13573)
8. CWF19L2 (Pre-mRNA splicing factor CWF19L2, UniProt Q2TBE0)
9. CWF19L1 (Pre-mRNA splicing factor CWF19L1, UniProt Q69YN2)
10. KIAA1143 (Uncharacterized protein KIAA1143, UniProt Q96AT1)
11. ESS2 (Splicing factor ESS-2 homolog, UniProt Q96DF8)
12. ZNF830 (Zinc finger protein 830, UniProt Q96NB3)
13. USB1 (U6 snRNA phosphodiesterase 1, UniProt Q9BQ65)
14. GPATCH1 (G patch domain-containing protein 1, UniProt Q9BRR8)
15. WDR83 (WD repeat domain-containing protein 83, UniProt Q9BRX9)
16. CRNKL1 (Crooked neck-like protein 1, UniProt Q9BZJ0)
17. DHX35 (Probable ATP-dependent RNA helicase DHX35, UniProt Q9H5Z1)
18. XAB2 (Pre-mRNA-splicing factor SYF1, UniProt Q9HCS7)
19. RBM22 (Pre-mRNA-splicing factor RBM22, UniProt Q9NW64)
20. PPIE (Peptidyl-prolyl cis-trans isomerase E, UniProt Q9UNP9)
21. PPIL1 (Peptidyl-prolyl cis-trans isomerase-like 1, UniProt Q9Y3C6)

hu.MAP: huMAP3_08703.1
Evidence: machine learning method evidence used in automatic assertion (ECO:0008004)